# Coenzyme metabolism > NAD/NADP biosynthesis

Organism: Salvia bowleyana
Source: MapMan bin assignment (PLAZA 5.0)

Coenzyme metabolism > NAD/NADP biosynthesis > de-novo pathway (5):
- SalBow1G4162
- SalBow4G0219
- SalBow4G0808
- SalBow5G3182
- SalBow5G4295

Coenzyme metabolism > NAD/NADP biosynthesis > Preiss-Handler salvage pathway (5):
SalBow5G2265, SalBow5G1027, SalBow5G1645, SalBow6G4890, SalBow5G5600

Coenzyme metabolism > NAD/NADP biosynthesis > nicotinamide/nicotinate mononucleotide adenylyltransferase (1):
SalBow4G0417

Coenzyme metabolism > NAD/NADP biosynthesis > NAD synthase (2):
- SalBow2G1745
- SalBow2G2362

Coenzyme metabolism > NAD/NADP biosynthesis > NAD kinase (4):
- SalBow8G3868
- SalBow7G3974
- SalBow7G3837
- SalBow7G3240

Identifier: 7.9
Parent bin: Coenzyme metabolism
Child terms with annotated genes: Coenzyme metabolism > NAD/NADP biosynthesis > de-novo pathway (5); Coenzyme metabolism > NAD/NADP biosynthesis > Preiss-Handler salvage pathway (5); Coenzyme metabolism > NAD/NADP biosynthesis > nicotinamide/nicotinate mononucleotide adenylyltransferase (1); Coenzyme metabolism > NAD/NADP biosynthesis > NAD synthase (2); Coenzyme metabolism > NAD/NADP biosynthesis > NAD kinase (4)
